Heme O biosynthesis in Yeosuana aromativorans

Class: Porphyrin-containing compound metabolism. Proteins placed by automatic annotation (unreviewed entries).

Sub-pathway: heme O from protoheme
Step 1 of 1: heme o synthase (EC 2.5.1.141). Genes: ctaB (GCM10007962_03780, A0A8J3FDF8)
  heme b + (2E,6E)-farnesyl diphosphate + H2O = Fe(II)-heme o + diphosphate [RHEA:28070]
